MapMan bin: Cytoskeleton organisation > microfilament network > actin organisation > regulator protein (CAP1)
Species: Coffea canephora
Database: MapMan bin assignment (PLAZA 5.0)
Identifier: 20.2.3.2
Parent bin: Cytoskeleton organisation > microfilament network > actin organisation

Genes assigned to this bin (1):
- Cc02_g17610
